# Cell cycle organisation > organellar DNA replication > DNA gyrase complex > subunit A

Organism: Setaria viridis
Source: MapMan bin assignment (PLAZA 5.0)

Genes assigned to this bin (1):
- LOC117837657 (probable DNA gyrase subunit A, chloroplastic/mitochondrial)

Identifier: 13.5.3.1
Parent bin: Cell cycle organisation > organellar DNA replication > DNA gyrase complex
